EMBL GEMs Polaribacter vadi LPB0003: Carbohydrates and related molecules
Organism: Polaribacter vadi LPB0003
3 reactions and 2 genes.
The model file names no subsystems; reactions are grouped by the subsystem or pathway that their identifiers have in BiGG, VMH, KEGG or MetaCyc, so a group may be only a fragment of its pathway.

reaction | equation | compartment | EC | gene rule | PMID
Arabinose reductase | L-Arabinose + H+ + NADPH <-> NADP+ + L Arabinitol | cytosol | 1.1.1.2, 1.1.1.21 | WP_065318148.1 | -
FORAMD | H2O + Formamide -> Formate + Ammonium | cytosol | 3.5.1.49 | - | -
B phosphoglucomutase | Beta D glucose 6 phosphate <-> Beta D Glucose 1 phosphate | cytosol | 5.4.2.6 | WP_065318463.1 | -